Glycine and Serine Metabolism in Lactobacillus bifermentans DSM 20003
Subsystem of EMBL GEMs Lactobacillus bifermentans DSM 20003, a genome-scale metabolic model of Lactobacillus bifermentans DSM 20003. It holds 9 reactions and 10 genes.
The model file names no subsystems; reactions are grouped by the subsystem or pathway that their identifiers have in BiGG, VMH, KEGG or MetaCyc, so a group may be only a fragment of its pathway.

reaction | equation | compartment | EC | gene rule | PMID
D-serine dehydrogenase | NADP+ + D-Serine ⇌ 2-Aminomalonate semialdehyde + H+ + NADPH | cytosol | - | WP_057904305.1 or WP_083483293.1 | -
L-serine dehydrogenase | NADP+ + L-Serine ⇌ 2-Aminomalonate semialdehyde + H+ + NADPH | cytosol | 1.1.1.276 | WP_057904305.1 or WP_057905477.1 or WP_083483293.1 | -
Glycerate kinase | ATP + (R)-Glycerate → D-Glycerate 2-phosphate + ADP + H+ | cytosol | 2.7.1.31 | WP_057904832.1 | -
Phosphoglycerate dehydrogenase | 3-Phospho-D-glycerate + NAD+ → 3-Phosphohydroxypyruvate + H+ + NADH | cytosol | 1.1.1.95 | WP_057905765.1 | -
Phosphoserine transaminase | 3-Phosphohydroxypyruvate + L-Glutamate → 2-Oxoglutarate + O-Phospho-L-serine | cytosol | 2.6.1.52 | WP_057905766.1 | -
Phosphoserine phosphatase (L-serine) | H2O + O-Phospho-L-serine → Phosphate + L-Serine | cytosol | 3.1.3.3 | WP_057903863.1 | -
Glycine hydroxymethyltransferase, reversible | L-Serine + 5,6,7,8-Tetrahydrofolate ⇌ Glycine + H2O + 5,10-Methylenetetrahydrofolate | cytosol | 2.1.2.1 | WP_057904410.1 | -
Glycine C-acetyltransferase | Acetyl-CoA + Glycine ⇌ L-2-Amino-3-oxobutanoate + CoA | cytosol | 2.3.1.37 | - | -
L-serine deaminase | L-Serine → Ammonium + Pyruvate | cytosol | 4.3.1.19 | WP_057904169.1 and WP_057904170.1 | -